A KEGG organism pathway
Organism: Shewanella mesophila (Prokaryotes > Bacteria > other Gammaproteobacteria > Shewanella)
Projected from a reference pathway through KEGG orthologs, so not all of it need apply to this organism.
Only part of this genome's gene assignments is listed here.

Genes:
- K0I73_05075: peptidyl-prolyl cis-trans isomerase [K03767; EC 5.2.1.8]

This pathway is Viral life cycle - HIV-1 - Shewanella mesophila.
KEGG pathway smes03250
Class: Genetic Information Processing > Information processing in viruses
